Organism: Saccharum spontaneum
Source: MapMan bin assignment (PLAZA 5.0)

Genes assigned to this bin (5):
Sspon.03G0026180-2C, Sspon.03G0026180-3D, Sspon.08G0024420-1B, Sspon.08G0024420-1P, Sspon.08G0024420-2D

MapMan bin: Photosynthesis > photophosphorylation > linear electron flow > ferredoxin-NADP reductase (FNR) activity > ferredoxin-NADP oxidoreductase
Identifier: 1.1.5.2.1
Parent bin: Photosynthesis > photophosphorylation > linear electron flow > ferredoxin-NADP reductase (FNR) activity
